Organism: Ardeotis kori. Proteins placed by automatic annotation (unreviewed entries).

Other members. Genes: Cox6a1 (ARDKOR_R04396, A0A7K8KMT7), Cox7b (ARDKOR_R07785, A0A7K8L4A0), Cox4i1 (ARDKOR_R14222, A0A7K8LBC9), Cox5a (ARDKOR_R09398, A0A7K8LHM2), Cox7c (ARDKOR_R02781, A0A7K8LKQ4)

Pathway: oxidative phosphorylation (energy metabolism) in Ardeotis kori.
